Starch and sucrose metabolism - Variovorax paradoxus B4
KEGG pathway vpd00500
Organism: Variovorax paradoxus B4 (Prokaryotes > Bacteria > Betaproteobacteria > Variovorax)
Genes are placed on KEGG's reference pathway by orthology. The organism may not use every step.
Class: Metabolism > Carbohydrate metabolism

Trehalose biosynthesis, D-glucose-1P => trehalose (module M00565, complete in this genome)
(1) D-Glucose 1-phosphate => ADP-glucose. ATP + D-Glucose 1-phosphate <=> Diphosphate + ADP-glucose (R00948, EC 2.7.7.27). Catalysed by glucose-1-phosphate adenylyltransferase: glgC (VAPA_1c04930).
(2) ADP-glucose => Amylose. ADP-glucose + Amylose <=> ADP + Amylose (R02421, EC 2.4.1.21). Catalysed by starch synthase: glgA (VAPA_1c04920).
(3) Amylose <=> Starch (R02110, EC 2.4.1.18). Catalysed by 1,4-alpha-glucan branching enzyme: glgB1 (VAPA_1c04950), glgB2 (VAPA_1c21090).
(4) Starch => Maltodextrin. Starch + n H2O <=> (n+1) Maltodextrin (R11261, EC 3.2.1.68). Catalysed by isoamylase: glgX2 (VAPA_1c21130).
(5) Maltodextrin <=> 1-alpha-D-[(1->4)-alpha-D-Glucosyl](n-1)-alpha-D-glucopyranoside. Reaction R01824. No gene is listed for this step.
(6) 1-alpha-D-[(1->4)-alpha-D-Glucosyl](n-1)-alpha-D-glucopyranoside => alpha,alpha-Trehalose. 1-alpha-D-[(1->4)-alpha-D-Glucosyl](n-1)-alpha-D-glucopyranoside + H2O <=> alpha,alpha-Trehalose + Maltodextrin (R11256, EC 3.2.1.141). Catalysed by maltooligosyltrehalose trehalohydrolase: treZ (VAPA_1c21140).

Glycogen degradation, glycogen => glucose-6P (module M00855, complete in this genome)
(1) Starch => D-Glucose 1-phosphate. Starch + Orthophosphate <=> Amylose + D-Glucose 1-phosphate (R02111, EC 2.4.1.1). Catalysed by glycogen phosphorylase: glgP (VAPA_1c04910); 4-alpha-glucanotransferase: VAPA_1c21150; glycogen debranching enzyme: glgX1 (VAPA_1c04940).
(2) D-Glucose 1-phosphate <=> D-Glucose 6-phosphate (R08639, EC 5.4.2.2). Catalysed by phosphoglucomutase: VAPA_1c26100.

Further reactions
- D-Glucose 1-phosphate => UDP-glucose. UTP + D-Glucose 1-phosphate <=> Diphosphate + UDP-glucose (R00289, EC 2.7.7.9). Catalysed by UTP--glucose-1-phosphate uridylyltransferase: galU (VAPA_1c13720).
- D-Glucose => D-Glucose 6-phosphate. ATP + D-Glucose <=> ADP + D-Glucose 6-phosphate (R00299, EC 2.7.1.2). Catalysed by glucokinase: VAPA_1c10360.
- D-Glucose 6-phosphate <=> D-Fructose 6-phosphate (R00771, EC 5.3.1.9). Catalysed by glucose-6-phosphate isomerase: pgi (VAPA_1c11590).
- UDP-glucose + D-Glucose 6-phosphate => alpha,alpha'-Trehalose 6-phosphate. UDP-glucose + alpha-D-Glucose 6-phosphate <=> UDP + alpha,alpha'-Trehalose 6-phosphate (R02737, EC 2.4.1.15). Catalysed by trehalose 6-phosphate synthase: otsA (VAPA_1c10390).
- alpha,alpha'-Trehalose 6-phosphate => alpha,alpha-Trehalose. alpha,alpha'-Trehalose 6-phosphate + H2O <=> alpha,alpha-Trehalose + Orthophosphate (R02778, EC 3.1.3.12). Catalysed by trehalose 6-phosphate phosphatase: VAPA_1c10410.
- alpha-Maltose 1-phosphate => Amylose. alpha-Maltose 1-phosphate + Amylose(n) <=> Orthophosphate + Amylose(n+2) (R09994, EC 2.4.99.16). Catalysed by starch synthase (maltosyl-transferring): glgE (VAPA_1c21100).
- Cellobiose => D-Glucose. Cellobiose + H2O <=> 2 D-Glucose (R00306, EC 3.2.1.21). Catalysed by beta-glucosidase: bglX (VAPA_1c32140).
- Cellodextrin => Cellobiose + D-Glucose. Cellodextrin + (n-2) H2O <=> (n-2) D-Glucose + Cellobiose (R02887, EC 3.2.1.21). Catalysed by beta-glucosidase: bglX.
- Starch <=> Dextrin + Maltose (R02112, EC 3.2.1.1). Catalysed by maltose alpha-D-glucosyltransferase / alpha-amylase: treS (VAPA_1c21110).
- Maltose => D-Glucose. Maltose + H2O <=> 2 D-Glucose (R00028, EC 3.2.1.20). Catalysed by alpha-glucosidase: VAPA_1c04960.
- Maltose <=> alpha,alpha-Trehalose (R01557, EC 5.4.99.16). Catalysed by maltose alpha-D-glucosyltransferase / alpha-amylase: treS.
- Maltose => D-Glucose + Amylose. Amylose + n D-Glucose <=> n Maltose (R05196, EC 2.4.1.25). Catalysed by 4-alpha-glucanotransferase: VAPA_1c21150.
- Maltodextrin => Maltose. Maltodextrin + H2O <=> Maltose (R11262, EC 3.2.1.1). Catalysed by maltose alpha-D-glucosyltransferase / alpha-amylase: treS.
- Sucrose => D-Glucose + D-Fructose. Sucrose + H2O <=> D-Fructose + D-Glucose (R00801, EC 3.2.1.20). Catalysed by alpha-glucosidase: VAPA_1c04960.
- D-Fructose => D-Fructose 6-phosphate. ATP + D-Fructose <=> ADP + D-Fructose 6-phosphate (R00760, EC 2.7.1.4). Catalysed by fructokinase: VAPA_1c11710.
- beta-D-Glucoside => D-Glucose. beta-D-Glucoside + H2O <=> D-Glucose + ROH (R03527, EC 3.2.1.21). Catalysed by beta-glucosidase: bglX.

Modules complete in this genome
- Trehalose biosynthesis, D-glucose-1P => trehalose (M00565)
- Glycogen degradation, glycogen => glucose-6P (M00855)
- Glycogen biosynthesis, glucose-1P => glycogen/starch (M00854)
